Organism: Anthoceros agrestis
Source: MapMan bin assignment (PLAZA 5.0)

Biosynthesis (15):
AagrBONN_evm.TU.Sc2ySwM_117.1522, AagrBONN_evm.TU.Sc2ySwM_117.212, AagrBONN_evm.TU.Sc2ySwM_117.2173, AagrBONN_evm.TU.Sc2ySwM_117.238, AagrBONN_evm.TU.Sc2ySwM_117.250, AagrBONN_evm.TU.Sc2ySwM_117.252, AagrBONN_evm.TU.Sc2ySwM_117.3508, AagrBONN_evm.TU.Sc2ySwM_117.861, AagrBONN_evm.TU.Sc2ySwM_117.862, AagrBONN_evm.TU.Sc2ySwM_228.1717, AagrBONN_evm.TU.Sc2ySwM_228.1721, AagrBONN_evm.TU.Sc2ySwM_228.2843, AagrBONN_evm.TU.Sc2ySwM_228.3186, AagrBONN_evm.TU.Sc2ySwM_228.3880, AagrBONN_evm.TU.Sc2ySwM_228.617

Modification and degradation (7):
AagrBONN_evm.TU.Sc2ySwM_228.1375, AagrBONN_evm.TU.Sc2ySwM_228.5110, AagrBONN_evm.TU.Sc2ySwM_228.5112, AagrBONN_evm.TU.Sc2ySwM_228.5113, AagrBONN_evm.TU.Sc2ySwM_344.3462, AagrBONN_evm.TU.Sc2ySwM_344.3605, AagrBONN_evm.TU.Sc2ySwM_344.5467

MapMan bin: Cell wall organisation > pectin > rhamnogalacturonan I
Identifier: 21.3.2
Parent bin: Cell wall organisation > pectin
Child terms with annotated genes: Cell wall organisation > pectin > rhamnogalacturonan I > biosynthesis (15); Cell wall organisation > pectin > rhamnogalacturonan I > modification and degradation (7)
